Clusters of the STRING functional association network
Organism: Klebsiella aerogenes

Histidine biosynthetic process, and Tryptophan metabolic process: hisE, hisF, hisA, hisH, hisB_1, hisC, AML34327.1, hisG_1, pabB, trpA, trpB, trpC, trpD, trpE_2, AML36319.1, AML36800.1, AML38073.1, pabA
Histidine biosynthetic process: hisE, hisF, hisA, hisH, hisB_1, hisC, AML34327.1, hisG_1, AML36800.1, AML38073.1
Histidine biosynthetic process: hisE, hisB_1, hisC, AML34327.1, hisG_1
Tryptophan biosynthesis: trpA, trpB, trpC, trpD, trpE_2
Chorismate biosynthetic process: aroC, quiA, AML35650.1, ydiB, aroA, aroL, aroE_2, aroD_2, aroK, aroB, aroE_1, aroQ
Chorismate biosynthetic process: aroC, aroA, aroL, aroK, aroB, aroE_1
3-dehydroquinate dehydratase activity, and Shikimate dehydrogenase family: quiA, AML35650.1, ydiB, aroE_2, aroD_2, aroQ
Chorismate mutase type II, and Aspartate/other aminotransferase: tyrB, AML38148.1, pheC, tyrA, pheA
Glutamine family amino acid biosynthetic process, and Diaminopimelate metabolic process: dapA_1, dapA_3, putP, putA, proC, proB, proA, dapD, dapB, thrC, thrB, thrA, lysC, argH, argB, argC, argE_3, AML37676.1, asd_1, argD_1, argR, argG_2, AML38545.1, lysA, argA
Glutamine family amino acid biosynthetic process: putP, putA, proC, proB, proA, argH, argB, argC, argE_3, argD_1, argR, argG_2, AML38545.1, argA
Arginine biosynthesis: argH, argB, argC, argD_1, argG_2, argA
Proline metabolic process: putP, putA, proC, proB, proA
Diaminopimelate metabolic process: dapA_1, dapA_3, dapD, dapB, thrC, thrB, thrA, lysC, AML37676.1, asd_1, lysA
Diaminopimelate biosynthetic process: dapA_1, dapA_3, dapD, dapB, AML37676.1, asd_1
Threonine biosynthetic process: thrC, thrB, thrA, lysC, lysA
Cysteine and methionine metabolism: cysK_1, ahcY, msrC, AML35118.1, cbs, metC_2, AML35456.1, malY, ybdL, mtnC, mtnD, mtnB, mtnA_2, mtnK, AML36530.1, xecA1, cysK_2, mmuM, mtnN, metH, metA, metF, metL_1, metB_3, metE, cysE, metC_1, metK, luxS
Cysteine and methionine metabolism: cysK_1, ahcY, msrC, cbs, metC_2, AML35456.1, malY, cysK_2, mmuM, metH, metA, metF, metL_1, metB_3, metE, cysE, metC_1, metK
Homoserine metabolic process, and Methionine biosynthesis: ahcY, cbs, metC_2, malY, metH, metA, metF, metL_1, metB_3, metE, metC_1
Mixed, incl. Cys/Met metabolism, pyridoxal phosphate-dependent enzyme, and Cysteine synthase activity: ahcY, cbs, metC_2, malY, metE, metC_1
Homoserine metabolic process, and Cobalamin binding: metH, metA, metF, metL_1, metB_3
Amino acid salvage: mtnC, mtnD, mtnB, mtnA_2, mtnK
L-serine biosynthetic process, and Aldolase/RraA: AML36038.1, AML36039.1, AML36040.1, serC, serA_1
Purine metabolism, and Pyrimidine nucleotide salvage: ndk, guaB, guaA_1, upp, AML33973.1, AML34005.1, yfbR_2, cdd, ade2_3, udk, dcd, amn, guaD_2, AML35371.1, add, tdk, ushA_1, gsk, adk, apt, yaiE, gpt, hpt, guaC, deoD, deoB_3, deoA_1, deoC_1, yjjG, cpdA_2, nrdD, pflA_2, cpdB, udp, AML37748.1, AML38192.1, crp, cpdA_1, ygdH, rlmD, relA_2, mazG, pyrG_1
Pyrimidine metabolism, and GMP biosynthetic process: guaB, guaA_1, upp, AML33973.1, yfbR_2, cdd, ade2_3, udk, amn, AML35371.1, add, tdk, ushA_1, gsk, apt, yaiE, gpt, guaC, deoD, deoB_3, deoA_1, deoC_1, yjjG, cpdB, udp, AML38192.1, ygdH
Mixed, incl. Nucleotidase activity, and GMP biosynthetic process: guaB, guaA_1, AML33973.1, ade2_3, amn, AML35371.1, add, ushA_1, gsk, apt, gpt, guaC, yjjG, cpdB, AML38192.1, ygdH
Nucleotidase activity, and GMP biosynthetic process: guaB, guaA_1, AML33973.1, AML35371.1, add, ushA_1, gsk, gpt, guaC, yjjG, cpdB
GMP biosynthetic process, and IMP dehydrogenase/GMP reductase: guaB, guaA_1, AML33973.1, gpt, guaC
5-Nucleotidase/apyrase, and 5-nucleotidase activity: add, ushA_1, gsk, yjjG, cpdB
Adenine metabolic process, and AMP nucleosidase activity: ade2_3, amn, apt, AML38192.1, ygdH
Mixed, incl. Pyrimidine nucleotide salvage, and Thymidine phosphorylase activity: upp, yfbR_2, cdd, udk, tdk, yaiE, deoD, deoB_3, deoA_1, deoC_1, udp
Uridine phosphorylase activity, and Deoxyribonucleoside monophosphate metabolic process: yfbR_2, cdd, tdk, yaiE, udp
Mixed, incl. cAMP, and Pyrimidine nucleoside triphosphate metabolic process: ndk, dcd, adk, cpdA_2, nrdD, pflA_2, AML37748.1, crp, cpdA_1, rlmD, relA_2, mazG, pyrG_1
Pyrimidine nucleoside triphosphate metabolic process, and RelA/SpoT: ndk, dcd, adk, rlmD, relA_2, mazG, pyrG_1
Ribonucleoside monophosphate biosynthetic process, and Glycine metabolic process: purN, purM, uraA, purC, usg, truA, dedA, folC, dedD, cvpA, purF, yicO, AML34490.1, AML34506.1, purT, pyrF, folM, AML35634.1, AML35635.1, purB, pyrC, pyrD, folD, purE_2, purK_2, AML36707.1, folA, carB_1, carA, pyrB, pyrI, purA_2, purH, purD, fre, pyrE, ygfA, gcvT, gcvH, gcvP, thyA, purL, glyA1
Ribonucleoside monophosphate biosynthetic process, and Glycine metabolic process: purN, purM, uraA, purC, purF, AML34490.1, AML34506.1, purT, pyrF, folM, purB, pyrC, pyrD, folD, purE_2, purK_2, AML36707.1, folA, carB_1, carA, pyrB, pyrI, purA_2, purH, purD, fre, pyrE, ygfA, gcvT, gcvH, gcvP, thyA, purL, glyA1
Purine biosynthesis, and Glycine metabolic process: purN, purM, purC, purF, purT, folM, purB, folD, purE_2, purK_2, AML36707.1, folA, purA_2, purH, purD, ygfA, gcvT, gcvH, gcvP, thyA, purL, glyA1
De novo IMP biosynthetic process: purN, purM, purC, purF, purT, purE_2, purK_2, purH, purD, purL
De novo IMP biosynthetic process: purN, purM, purF, purH, purD
Glycine metabolic process, and Tetrahydrofolate interconversion: folM, folD, AML36707.1, folA, ygfA, gcvT, gcvH, gcvP, thyA, glyA1
Glycine catabolic process: AML36707.1, gcvT, gcvH, gcvP, glyA1
